One subsystem of AGORA2 Staphylococcus cohnii subsp cohnii 532, a genome-scale metabolic model of Staphylococcus cohnii subsp cohnii 532, version 2.01: 24 reactions and 27 genes.

1. 5-deoxyadenosine nuclosidase
   5-Deoxyadenosine + H2O -> 5-deoxyribose + Adenine  (cytosol)

2. allophanate hydrolase, EC 3.5.1.54
   Allophanate + H2O + 3 H+ -> 2 CO2 + 2 Ammonium  (cytosol)
   Genes: (Staphylococcus_cohnii_subsp_cohnii_532__.RAST.CDS.421 or Staphylococcus_cohnii_subsp_cohnii_532__.RAST.CDS.1739) and (Staphylococcus_cohnii_subsp_cohnii_532__.RAST.CDS.1738 or Staphylococcus_cohnii_subsp_cohnii_532__.RAST.CDS.420)

3. amidase, EC 3.5.1.4
   4-Guanidinobutanamide + H2O -> 4-Guanidinobutanoate + Ammonium  (cytosol)
   Genes: Staphylococcus_cohnii_subsp_cohnii_532__.RAST.CDS.2571

4. amidase, EC 3.5.1.4
   H2O + 2-Phenylacetamide -> Ammonium + phenylacetate  (cytosol)
   Genes: Staphylococcus_cohnii_subsp_cohnii_532__.RAST.CDS.2571

5. amidase, EC 3.5.1.4
   Acetamide + H2O -> Acetate + Ammonium  (cytosol)
   Genes: Staphylococcus_cohnii_subsp_cohnii_532__.RAST.CDS.2571

6. amidase, EC 3.5.1.4
   Acrylamide + H2O -> acrylate + Ammonium  (cytosol)
   Genes: Staphylococcus_cohnii_subsp_cohnii_532__.RAST.CDS.2571

7. arginine decarboxylase, EC 4.1.1.19
   L-arginine + H+ -> agmatinium(2+) + CO2  (cytosol)
   Genes: Staphylococcus_cohnii_subsp_cohnii_532__.RAST.CDS.58

8. Carbamate kinase
   ATP + CO2 + Ammonium -> ADP + Carbamoyl phosphate + 2 H+  (cytosol)
   Genes: Staphylococcus_cohnii_subsp_cohnii_532__.RAST.CDS.648

9. L-Erythro-4-Hydroxyglutamate:2-Oxoglutarate Aminotransferase, EC 2.6.1.1
   2-Oxoglutarate + erythro-4-hydroxy-L-glutamate(1-) -> 4-hydroxy-2-oxoglutarate(2-) + L-glutamate  (cytosol)
   Genes: Staphylococcus_cohnii_subsp_cohnii_532__.RAST.CDS.382 or Staphylococcus_cohnii_subsp_cohnii_532__.RAST.CDS.2578

10. 2-dehydro-3-deoxy-phosphogluconate aldolase, EC 4.1.2.14
   4-hydroxy-2-oxoglutarate(2-) <-> glyoxylate + Pyruvate  (cytosol)
   Genes: (Staphylococcus_cohnii_subsp_cohnii_532__.RAST.CDS.2007 or Staphylococcus_cohnii_subsp_cohnii_532__.RAST.CDS.241) and (Staphylococcus_cohnii_subsp_cohnii_532__.RAST.CDS.241 or Staphylococcus_cohnii_subsp_cohnii_532__.RAST.CDS.2007)

11. ornithine transacetylase, EC 2.3.1.35
   N(2)-acetyl-L-ornithine + L-glutamate <-> N-acetyl-L-glutamate(2-) + Ornithine  (cytosol)
   Genes: Staphylococcus_cohnii_subsp_cohnii_532__.RAST.CDS.2189

12. acetylglutamate kinase, EC 2.7.2.8
   N-acetyl-L-glutamate(2-) + ATP -> N-acetyl-L-gamma-glutamyl phosphate(3-) + ADP  (cytosol)
   Genes: Staphylococcus_cohnii_subsp_cohnii_532__.RAST.CDS.2188

13. ornithine cyclodeaminase, EC 4.3.1.12
   Ornithine -> Ammonium + L-proline  (cytosol)
   Genes: Staphylococcus_cohnii_subsp_cohnii_532__.RAST.CDS.231

14. L-ProlineNADP+ 5-oxidoreductase, EC 1.5.1.2
   NADP+ + L-proline <-> 1-Pyrroline-5-carboxylate + 2 H+ + NADPH  (cytosol)
   Genes: Staphylococcus_cohnii_subsp_cohnii_532__.RAST.CDS.1837

15. L-ProlineNAD+ 5-Oxidoreductase, EC 1.5.1.2, 1.5.99.8
   NAD+ + L-proline -> 1-Pyrroline-5-carboxylate + 2 H+ + NADH  (cytosol)
   Genes: Staphylococcus_cohnii_subsp_cohnii_532__.RAST.CDS.1837

16. Proline Dehydrogenase, EC 1.5.-.-, 1.5.99.8
   FAD + L-proline -> 1-Pyrroline-5-carboxylate + FADH2 + H+  (cytosol)
   Genes: Staphylococcus_cohnii_subsp_cohnii_532__.RAST.CDS.1420

17. ornithine transaminase, EC 2.6.1.13
   2-Oxoglutarate + Ornithine -> L-Glutamate 5-semialdehyde + L-glutamate  (cytosol)
   Genes: Staphylococcus_cohnii_subsp_cohnii_532__.RAST.CDS.2191

18. methylthioadenosine nucleosidase, EC 3.2.2.16
   5-Methylthioadenosine + H2O -> 5-Methylthio-D-ribose + Adenine  (cytosol)
   Genes: Staphylococcus_cohnii_subsp_cohnii_532__.RAST.CDS.1744 and Staphylococcus_cohnii_subsp_cohnii_532__.RAST.CDS.1744

19. Nitric Oxide Synthase (Intermediate Forming), EC 1.14.13.39
   L-arginine + H+ + NADPH + O2 -> H2O + NADP+ + N-(omega)-Hydroxyarginine  (cytosol)
   Genes: Staphylococcus_cohnii_subsp_cohnii_532__.RAST.CDS.2609

20. N-(omega)-Hydroxyarginine,NADPH:oxygen oxidoreductase (nitric-oxide-forming), EC 1.14.13.165
   NADPH + 2 N-(omega)-Hydroxyarginine + 2 O2 -> 2 L-citrulline + 2 H2O + H+ + NADP+ + 2 Nitric oxide  (cytosol)
   Genes: Staphylococcus_cohnii_subsp_cohnii_532__.RAST.CDS.2609

21. Proline dehydrogenase (trans-4-Hydroxy-L-proline), EC 1.5.99.8
   trans-4-hydroxy-L-proline + FAD <-> L-1-Pyrroline-3-hydroxy-5-carboxylate + FADH2 + H+  (cytosol)
   Genes: Staphylococcus_cohnii_subsp_cohnii_532__.RAST.CDS.1420

22. Spermidine acetyltransferase, EC 2.3.1.57
   Acetyl-CoA + Spermidine -> N(1)-acetylspermidinium(2+) + CoA + H+  (cytosol)
   Genes: Staphylococcus_cohnii_subsp_cohnii_532__.RAST.CDS.1521

23. Spermidine acetyltransferase (N8), EC 2.3.1.57, 2.6.1.29
   Acetyl-CoA + Spermidine -> CoA + H+ + N(8)-acetylspermidinium(2+)  (cytosol)
   Genes: Staphylococcus_cohnii_subsp_cohnii_532__.RAST.CDS.1521

24. urease, EC 3.5.1.5
   H2O + 2 H+ + Urea -> CO2 + 2 Ammonium  (cytosol)
   Genes: (Staphylococcus_cohnii_subsp_cohnii_532__.RAST.CDS.2138 and Staphylococcus_cohnii_subsp_cohnii_532__.RAST.CDS.2140 and Staphylococcus_cohnii_subsp_cohnii_532__.RAST.CDS.2139) or (Staphylococcus_cohnii_subsp_cohnii_532__.RAST.CDS.2142 and Staphylococcus_cohnii_subsp_cohnii_532__.RAST.CDS.2141 and Staphylococcus_cohnii_subsp_cohnii_532__.RAST.CDS.2144 and Staphylococcus_cohnii_subsp_cohnii_532__.RAST.CDS.2143)

Subsystem: Arginine and proline metabolism